A KEGG organism pathway
Organism: Rossellomorea aquimaris (Prokaryotes > Bacteria > Bacilli > Rossellomorea)
The steps and any description are KEGG's general ones. This genome's genes are matched to them by orthology.

## Reaction sequence 1
Step 1: Uracil <=> 5,6-Dihydrouracil. 5,6-Dihydrouracil + NAD+ <=> Uracil + NADH + H+ (R00977, EC 1.3.1.1). Catalysed by dihydropyrimidine dehydrogenase (NAD+) subunit PreT: U9J35_10425; dihydropyrimidine dehydrogenase (NAD+) subunit PreA: preA (U9J35_10430).
Step 2: 5,6-Dihydrouracil <=> 3-Ureidopropionate. 5,6-Dihydrouracil + H2O <=> 3-Ureidopropionate (R02269, EC 3.5.2.2). Catalysed by dihydropyrimidinase: hydA (U9J35_10435).
Step 3: 3-Ureidopropionate => beta-Alanine. 3-Ureidopropionate + H2O <=> beta-Alanine + CO2 + Ammonia (R00905, EC 3.5.1.6). Catalysed by beta-ureidopropionase: U9J35_10420; beta-ureidopropionase / N-carbamoyl-L-amino-acid hydrolase: U9J35_05505.
Step 4: New starting compound: Thymine <=> (R)-5,6-Dihydrothymine. (R)-5,6-Dihydrothymine + NAD+ <=> Thymine + NADH + H+ (R11026, EC 1.3.1.1). Catalysed by dihydropyrimidine dehydrogenase (NAD+) subunit PreT: U9J35_10425; dihydropyrimidine dehydrogenase (NAD+) subunit PreA: preA.
Step 5: (R)-5,6-Dihydrothymine <=> (R)-3-Ureidoisobutyrate. (R)-5,6-Dihydrothymine + H2O <=> (R)-3-Ureidoisobutyrate (R03055, EC 3.5.2.2). Catalysed by dihydropyrimidinase: hydA.
Step 6: (R)-3-Ureidoisobutyrate => (R)-3-Amino-2-methylpropanoate. (R)-3-Ureidoisobutyrate + H2O <=> (R)-3-Amino-2-methylpropanoate + CO2 + Ammonia (R04666, EC 3.5.1.6). Catalysed by beta-ureidopropionase: U9J35_10420; beta-ureidopropionase / N-carbamoyl-L-amino-acid hydrolase: U9J35_05505.

## Reaction sequence 2
Step 1: UMP <=> UDP. ATP + UMP <=> ADP + UDP (R00158, EC 2.7.4.22). Catalysed by uridylate kinase: pyrH (U9J35_10025), pyrH (U9J35_10880).
Step 2: UDP <=> UTP. ATP + UDP <=> ADP + UTP (R00156, EC 2.7.4.6). Catalysed by nucleoside-diphosphate kinase: ndk (U9J35_14215).
Step 3: UTP => CTP. ATP + UTP + Ammonia <=> ADP + Orthophosphate + CTP (R00571, EC 6.3.4.2). Catalysed by CTP synthase: U9J35_21795. Alternatively: ATP + UTP + L-Glutamine + H2O <=> ADP + Orthophosphate + CTP + L-Glutamate (R00573, EC 6.3.4.2). Catalysed by CTP synthase: U9J35_21795.
Step 4: CTP <=> CDP. ATP + CDP <=> ADP + CTP (R00570, EC 2.7.4.6). Catalysed by nucleoside-diphosphate kinase: ndk.

## Reaction sequence 3
Step 1: ADP => dADP. dADP + Thioredoxin disulfide + H2O <=> Thioredoxin + ADP (R02017, EC 1.17.4.1). Catalysed by ribonucleoside-diphosphate reductase alpha chain: U9J35_08480, U9J35_15060; ribonucleoside-diphosphate reductase beta chain: U9J35_08485.
Step 2: dADP => dATP. ATP + dADP <=> ADP + dATP (R01137, EC 2.7.4.6). Catalysed by nucleoside-diphosphate kinase: ndk.
Step 3: New starting compound: GDP => dGDP. dGDP + Thioredoxin disulfide + H2O <=> GDP + Thioredoxin (R02019, EC 1.17.4.1). Catalysed by ribonucleoside-diphosphate reductase alpha chain: U9J35_08480, U9J35_15060; ribonucleoside-diphosphate reductase beta chain: U9J35_08485.
Step 4: dGDP => dGTP. ATP + dGDP <=> ADP + dGTP (R01857, EC 2.7.4.6). Catalysed by nucleoside-diphosphate kinase: ndk.
Step 5: New starting compound: CDP => dCDP. dCDP + Thioredoxin disulfide + H2O <=> Thioredoxin + CDP (R02024, EC 1.17.4.1). Catalysed by ribonucleoside-diphosphate reductase alpha chain: U9J35_08480, U9J35_15060; ribonucleoside-diphosphate reductase beta chain: U9J35_08485.
Step 6: dCDP <=> dCTP. ATP + dCDP <=> ADP + dCTP (R02326, EC 2.7.4.6). Catalysed by nucleoside-diphosphate kinase: ndk.
Step 7: New starting compound: UDP => dUDP. dUDP + Thioredoxin disulfide + H2O <=> Thioredoxin + UDP (R02018, EC 1.17.4.1). Catalysed by ribonucleoside-diphosphate reductase alpha chain: U9J35_08480, U9J35_15060; ribonucleoside-diphosphate reductase beta chain: U9J35_08485.
Step 8: dUDP <=> dUTP. ATP + dUDP <=> ADP + dUTP (R02331, EC 2.7.4.6). Catalysed by nucleoside-diphosphate kinase: ndk.

## Reaction sequence 4
Step 1: L-Glutamine => Carbamoyl phosphate. 2 ATP + L-Glutamine + HCO3- + H2O <=> 2 ADP + Orthophosphate + L-Glutamate + Carbamoyl phosphate (R00575, EC 6.3.5.5). Catalysed by carbamoyl-phosphate synthase large subunit: U9J35_01875, carB (U9J35_09560); carbamoyl-phosphate synthase small subunit: U9J35_01870, U9J35_09555.
Step 2: Carbamoyl phosphate => N-Carbamoyl-L-aspartate. Carbamoyl phosphate + L-Aspartate <=> Orthophosphate + N-Carbamoyl-L-aspartate (R01397, EC 2.1.3.2). Catalysed by aspartate carbamoyltransferase catalytic subunit: U9J35_09545.
Step 3: N-Carbamoyl-L-aspartate <=> (S)-Dihydroorotate. (S)-Dihydroorotate + H2O <=> N-Carbamoyl-L-aspartate (R01993, EC 3.5.2.3). Catalysed by dihydroorotase: U9J35_09550.
Step 4: (S)-Dihydroorotate <=> Orotate. (S)-Dihydroorotate + NAD+ <=> Orotate + H+ + NADH (R01869, EC 1.3.1.14). Catalysed by dihydroorotate dehydrogenase electron transfer subunit: U9J35_09565; dihydroorotate dehydrogenase (NAD+) catalytic subunit: U9J35_09570.
Step 5: Orotate + 5-Phospho-alpha-D-ribose 1-diphosphate <=> Orotidine 5'-phosphate. Orotidine 5'-phosphate + Diphosphate <=> Orotate + 5-Phospho-alpha-D-ribose 1-diphosphate (R01870, EC 2.4.2.10). Catalysed by orotate phosphoribosyltransferase: pyrE (U9J35_09580).
Step 6: Orotidine 5'-phosphate => UMP. Orotidine 5'-phosphate <=> UMP + CO2 (R00965, EC 4.1.1.23). Catalysed by orotidine-5'-phosphate decarboxylase: pyrF (U9J35_09575).

## Reaction sequence 5 (genes listed for only part of it)
Step 1: UDP => dUDP. Reaction R02018 (U9J35_08480, U9J35_15060, U9J35_08485), as in step 7 of reaction sequence 3.
Step 2: dUDP <=> dUTP. Reaction R02331 (ndk), as in step 8 of reaction sequence 3.
Step 3: dUTP => dUMP. Reaction R02100. No gene is listed for this step.
Step 4: dUMP => dTMP. dUMP + 5,10-Methylenetetrahydrofolate <=> Dihydrofolate + dTMP (R02101, EC 2.1.1.45). Catalysed by thymidylate synthase: U9J35_13740.
Step 5: dTMP => dTDP. ATP + dTMP <=> ADP + dTDP (R02094, EC 2.7.4.9). Catalysed by dTMP kinase: tmk (U9J35_00220).
Step 6: dTDP <=> dTTP. ATP + dTDP <=> ADP + dTTP (R02093, EC 2.7.4.6). Catalysed by nucleoside-diphosphate kinase: ndk.

## Further reactions
- Uracil => UMP. UMP + Diphosphate <=> Uracil + 5-Phospho-alpha-D-ribose 1-diphosphate (R00966, EC 2.4.2.9). Catalysed by uracil phosphoribosyltransferase: upp (U9J35_21670); pyrimidine operon attenuation protein / uracil phosphoribosyltransferase: pyrR (U9J35_09535).
- UMP => Uridine. UMP + H2O <=> Uridine + Orthophosphate (R00963, EC 3.1.3.5). Catalysed by 2',3'-cyclic-nucleotide 2'-phosphodiesterase / 3'-nucleotidase / 5'-nucleotidase: U9J35_20275.
- Uridine => UMP. ATP + Uridine <=> ADP + UMP (R00964, EC 2.7.1.48). Catalysed by uridine kinase: U9J35_03465, U9J35_05000, U9J35_05455, udk (U9J35_15770).
- Uracil <=> Pseudouridine 5'-phosphate. Uracil + D-Ribose 5-phosphate <=> Pseudouridine 5'-phosphate + H2O (R01055, EC 4.2.1.70). Catalysed by pseudouridylate synthase: U9J35_02970.
- Uridine => UMP. UTP + Uridine <=> UDP + UMP (R00967). Catalysed by uridine kinase: U9J35_03465, U9J35_05000, U9J35_05455, udk.
- Uridine => UMP. GTP + Uridine <=> GDP + UMP (R00968, EC 2.7.1.48). Catalysed by uridine kinase: U9J35_03465, U9J35_05000, U9J35_05455, udk.
- Uridine => UMP. ITP + Uridine <=> IDP + UMP (R00970). Catalysed by uridine kinase: U9J35_03465, U9J35_05000, U9J35_05455, udk.
- Uridine => Uracil. Uridine + H2O <=> Uracil + D-Ribose (R01080, EC 3.2.2.3, 3.2.2.8). Catalysed by pyrimidine-specific ribonucleoside hydrolase: U9J35_03965.
- Uridine <=> Uracil. Uridine + Orthophosphate <=> Uracil + alpha-D-Ribose 1-phosphate (R01876, EC 2.4.2.2). Catalysed by pyrimidine-nucleoside phosphorylase: U9J35_14570.
- Uridine => UMP. dGTP + Uridine <=> dGDP + UMP (R01880). Catalysed by uridine kinase: U9J35_03465, U9J35_05000, U9J35_05455, udk.
- Uridine => UMP. dTTP + Uridine <=> dTDP + UMP (R02097). Catalysed by uridine kinase: U9J35_03465, U9J35_05000, U9J35_05455, udk.
- Uridine => UMP. dCTP + Uridine <=> dCDP + UMP (R02327). Catalysed by uridine kinase: U9J35_03465, U9J35_05000, U9J35_05455, udk.
- Uridine => UMP. dUTP + Uridine <=> dUDP + UMP (R02332). Catalysed by uridine kinase: U9J35_03465, U9J35_05000, U9J35_05455, udk.
- dUMP => dUDP. ATP + dUMP <=> ADP + dUDP (R02098, EC 2.7.4.9). Catalysed by dTMP kinase: tmk.
- dUMP => Deoxyuridine. dUMP + H2O <=> Deoxyuridine + Orthophosphate (R02102, EC 3.1.3.5). Catalysed by 2',3'-cyclic-nucleotide 2'-phosphodiesterase / 3'-nucleotidase / 5'-nucleotidase: U9J35_20275.
- Deoxyuridine => dUMP. ATP + Deoxyuridine <=> ADP + dUMP (R02099, EC 2.7.1.21). Catalysed by thymidine kinase: U9J35_21735.
- Deoxyuridine <=> Uracil. Deoxyuridine + Orthophosphate <=> Uracil + 2-Deoxy-D-ribose 1-phosphate (R02484, EC 2.4.2.2). Catalysed by pyrimidine-nucleoside phosphorylase: U9J35_14570.
- dTMP => Thymidine. dTMP + H2O <=> Thymidine + Orthophosphate (R01569, EC 3.1.3.5). Catalysed by 2',3'-cyclic-nucleotide 2'-phosphodiesterase / 3'-nucleotidase / 5'-nucleotidase: U9J35_20275.
- Thymidine => dTMP. ATP + Thymidine <=> ADP + dTMP (R01567, EC 2.7.1.21). Catalysed by thymidine kinase: U9J35_21735.
- Thymidine <=> Thymine + 2-Deoxy-D-ribose 1-phosphate. Thymidine + Orthophosphate <=> Thymine + 2-Deoxy-D-ribose 1-phosphate (R01570, EC 2.4.2.2). Catalysed by pyrimidine-nucleoside phosphorylase: U9J35_14570.
- dTTP => dTMP. dTTP + H2O <=> dTMP + Diphosphate (R11323, EC 3.6.1.-). Catalysed by nucleoside triphosphate pyrophosphatase: U9J35_16150.
- UTP => UMP. UTP + H2O <=> UMP + Diphosphate (R00662, EC 3.6.1.-). Catalysed by nucleoside triphosphate pyrophosphatase: U9J35_16150.
- CTP => CMP. CTP + H2O <=> CMP + Diphosphate (R00515, EC 3.6.1.-). Catalysed by nucleoside triphosphate pyrophosphatase: U9J35_16150.
- Cytosine <=> Cytidine. Cytidine + Orthophosphate <=> Cytosine + alpha-D-Ribose 1-phosphate (R02296, EC 2.4.2.2). Catalysed by pyrimidine-nucleoside phosphorylase: U9J35_14570.
- Cytidine => CMP. ATP + Cytidine <=> ADP + CMP (R00513, EC 2.7.1.48). Catalysed by uridine kinase: U9J35_03465, U9J35_05000, U9J35_05455, udk.
- CMP => Cytidine. CMP + H2O <=> Cytidine + Orthophosphate (R00511, EC 3.1.3.5). Catalysed by 2',3'-cyclic-nucleotide 2'-phosphodiesterase / 3'-nucleotidase / 5'-nucleotidase: U9J35_20275.
- Cytidine => CMP. UTP + Cytidine <=> UDP + CMP (R00516). Catalysed by uridine kinase: U9J35_03465, U9J35_05000, U9J35_05455, udk.
- CMP <=> CDP. ATP + CMP <=> ADP + CDP (R00512, EC 2.7.4.25). Catalysed by CMP/dCMP kinase: cmk (U9J35_14310).
- dCMP => dUMP. dCMP + H2O <=> dUMP + Ammonia (R01663, EC 3.5.4.12). Catalysed by dCMP deaminase: U9J35_15640.
- dCMP => Deoxycytidine. dCMP + H2O <=> Deoxycytidine + Orthophosphate (R01664, EC 3.1.3.5). Catalysed by 2',3'-cyclic-nucleotide 2'-phosphodiesterase / 3'-nucleotidase / 5'-nucleotidase: U9J35_20275.
- Deoxycytidine => dCMP. ATP + Deoxycytidine <=> ADP + dCMP (R01666, EC 2.7.1.74). Catalysed by deoxyadenosine/deoxycytidine kinase: U9J35_00115.
- dCMP <=> dCDP. ATP + dCMP <=> ADP + dCDP (R01665, EC 2.7.4.25). Catalysed by CMP/dCMP kinase: cmk.
- 2'-Deoxy-5-hydroxymethylcytidine-5'-diphosphate => 2'-Deoxy-5-hydroxymethylcytidine-5'-triphosphate. 2'-Deoxy-5-hydroxymethylcytidine-5'-diphosphate + ATP <=> 2'-Deoxy-5-hydroxymethylcytidine-5'-triphosphate + ADP (R00139, EC 2.7.4.6). Catalysed by nucleoside-diphosphate kinase: ndk.
- Deoxycytidine => Deoxyuridine. Deoxycytidine + H2O <=> Deoxyuridine + Ammonia (R02485, EC 3.5.4.5). Catalysed by cytidine deaminase: U9J35_04995, U9J35_15485.
- Cytidine => CMP. GTP + Cytidine <=> GDP + CMP (R00517, EC 2.7.1.48). Catalysed by uridine kinase: U9J35_03465, U9J35_05000, U9J35_05455, udk.
- Cytidine => CMP. dATP + Cytidine <=> dADP + CMP (R01548). Catalysed by uridine kinase: U9J35_03465, U9J35_05000, U9J35_05455, udk.
- Cytidine => Uridine. Cytidine + H2O <=> Uridine + Ammonia (R01878, EC 3.5.4.5). Catalysed by cytidine deaminase: U9J35_04995, U9J35_15485.
- Cytidine => CMP. dGTP + Cytidine <=> dGDP + CMP (R02091). Catalysed by uridine kinase: U9J35_03465, U9J35_05000, U9J35_05455, udk.
- Cytidine => Cytosine. Cytidine + H2O <=> Cytosine + D-Ribose (R02137, EC 3.2.2.8). Catalysed by pyrimidine-specific ribonucleoside hydrolase: U9J35_03965.
- Cytidine => CMP. dCTP + Cytidine <=> dCDP + CMP (R02371). Catalysed by uridine kinase: U9J35_03465, U9J35_05000, U9J35_05455, udk.
- Cytidine => CMP. dUTP + Cytidine <=> dUDP + CMP (R02372). Catalysed by uridine kinase: U9J35_03465, U9J35_05000, U9J35_05455, udk.
- 2',3'-Cyclic UMP => 3'-UMP. 2',3'-Cyclic UMP + H2O <=> 3'-UMP (R03538, EC 3.1.4.16). Catalysed by 2',3'-cyclic-nucleotide 2'-phosphodiesterase / 3'-nucleotidase / 5'-nucleotidase: U9J35_20275; 2',3'-cyclic-nucleotide 2'-phosphodiesterase: U9J35_10255.
- 3'-UMP => Uridine. 3'-UMP + H2O <=> Uridine + Orthophosphate (R01877, EC 3.1.3.6). Catalysed by 2',3'-cyclic-nucleotide 2'-phosphodiesterase / 3'-nucleotidase / 5'-nucleotidase: U9J35_20275.
- 2',3'-Cyclic CMP => 3'-CMP. 2',3'-Cyclic CMP + H2O <=> 3'-CMP (R03929, EC 3.1.4.16). Catalysed by 2',3'-cyclic-nucleotide 2'-phosphodiesterase / 3'-nucleotidase / 5'-nucleotidase: U9J35_20275; 2',3'-cyclic-nucleotide 2'-phosphodiesterase: U9J35_10255.
- 3'-CMP => Cytidine. 3'-CMP + H2O <=> Cytidine + Orthophosphate (R02370, EC 3.1.3.6). Catalysed by 2',3'-cyclic-nucleotide 2'-phosphodiesterase / 3'-nucleotidase / 5'-nucleotidase: U9J35_20275.

Name of this pathway: Pyrimidine metabolism - Rossellomorea aquimaris
KEGG pathway raz00240
Class: Metabolism > Nucleotide metabolism

## Modules complete in this genome
- Pyrimidine degradation, uracil => beta-alanine, thymine => 3-aminoisobutanoate (M00046)
- Pyrimidine ribonucleotide biosynthesis, UMP => UDP/UTP,CDP/CTP (M00052)
- Deoxyribonucleotide biosynthesis, ADP/GDP/CDP/UDP => dATP/dGTP/dCTP/dUTP (M00053)
